One subsystem of KBase model GCF_000759535.1, a genome-scale metabolic model of Pseudomonas cremoricolorata: 12 reactions and 12 genes.
The model file names no subsystems; reactions are grouped by the subsystem or pathway that their identifiers have in BiGG, VMH, KEGG or MetaCyc, so a group may be only a fragment of its pathway.

1. ATP:pantothenate 4'-phosphotransferase, EC 2.7.1.33
   ATP + PAN <-> ADP + H+ + 4-phosphopantothenate  (cytosol)
   Genes: LK03_RS07600

2. (R)-4'-Phosphopantothenate:L-cysteine ligase, EC 6.3.2.5
   CTP + L-Cysteine + 4-phosphopantothenate -> PPi + CMP + 2 H+ + (R)-4'-Phosphopantothenoyl-L-cysteine  (cytosol)
   Genes: LK03_RS05465

3. N-[(R)-4'-Phosphopantothenoyl]-L-cysteine carboxy-lyase, EC 4.1.1.36
   H+ + (R)-4'-Phosphopantothenoyl-L-cysteine -> CO2 + Phosphopantetheine  (cytosol)
   Genes: LK03_RS05465

4. ATP:pantetheine-4'-phosphate adenylyltransferase, EC 2.7.7.3
   ATP + Phosphopantetheine <-> PPi + Dephospho-CoA  (cytosol)
   Genes: LK03_RS04465

5. ATP:dephospho-CoA 3'-phosphotransferase, EC 2.7.1.24
   ATP + Dephospho-CoA -> ADP + CoA + H+  (cytosol)
   Genes: LK03_RS02220

6. (R)-4'-Phosphopantothenate:L-cysteine ligase, EC 6.3.2.5, 6.3.2.51
   ATP + L-Cysteine + 4-phosphopantothenate -> PPi + AMP + 2 H+ + (R)-4'-Phosphopantothenoyl-L-cysteine  (cytosol)
   Genes: LK03_RS05465

7. (R)-Pantoate:NADP+ 2-oxidoreductase, EC 1.1.1.169
   NADP + Pantoate <-> NADPH + H+ + 2-Dehydropantoate  (cytosol)
   Genes: LK03_RS02395 or (LK03_RS10065 and LK03_RS13465 and LK03_RS05970)

8. 5,10-Methylenetetrahydrofolate:3-methyl-2-oxobutanoate hydroxymethyltransferase, EC 2.1.2.11
   H2O + 3-Methyl-2-oxobutanoate + 5-10-Methylenetetrahydrofolate <-> Tetrahydrofolate + 2-Dehydropantoate  (cytosol)
   Genes: LK03_RS02500

9. 2,3-Dihydroxy-3-methylbutanoate:NADP+ oxidoreductase (isomerizing), EC 1.1.1.86
   NADPH + H+ + ALCTT <-> NADP + 2,3-Dihydroxy-isovalerate  (cytosol)
   Genes: LK03_RS02395

10. 2,3-Dihydroxy-3-methylbutanoate hydro-lyase, EC 4.2.1.9
   2,3-Dihydroxy-isovalerate -> H2O + 3-Methyl-2-oxobutanoate  (cytosol)
   Genes: LK03_RS04500

11. [Acyl-carrier-protein] 4'-pantetheine-phosphohydrolase, EC 3.1.4.14
   H2O + ACP -> 2 H+ + Phosphopantetheine + apo-ACP  (cytosol)
   Genes: LK03_RS01420

12. CoA:apo-[acyl-carrier-protein] pantetheinephosphotransferase, EC 2.7.8.-, 2.7.8.7
   CoA + apo-ACP <-> Adenosine 3-5-bisphosphate + ACP  (cytosol)
   Genes: LK03_RS00340

Subsystem: Pantothenate and CoA biosynthesis